Choline degradation in Kluyvera genomosp. 2

Class: Amine and polyamine metabolism. Proteins placed by automatic annotation (unreviewed entries).

Member: choline trimethylamine-lyase (EC 4.3.99.4). Genes: cutC (C8256_09560, A0A2T2Y2Q8)
  choline = trimethylamine + acetaldehyde [RHEA:35095]
Member. Genes: cutD (C8256_09555, A0A2T2Y3N4)
  glycyl-[protein] + reduced [flavodoxin] + S-adenosyl-L-methionine = glycin-2-yl radical-[protein] + semiquinone [flavodoxin] + 5'-deoxyadenosine + L-methionine + H(+) [RHEA:61976]
